# Two-component system - Caldimonas thermodepolymerans
KEGG pathway sthm02020
Organism: Caldimonas thermodepolymerans (Prokaryotes > Bacteria > Betaproteobacteria > Caldimonas)
The steps and any description are KEGG's general ones. This genome's genes are matched to them by orthology.
Class: Environmental Information Processing > Signal transduction

Interactions and regulation (reference wiring, genes placed by orthology):
Key: -> activation, -| inhibition, => induced expression, =| repressed expression, --- binding, -+- dissociation, ..> indirect effect, -/- lost interaction, ... state change.
Orthophosphate is linked to phoR (relation type not given)
phoR -> phoB; IS481_06460 [phoB1] (phosphorylation)
IS481_06460 [phoB1] => IS481_17545 [phoD]
Potassium cation is linked to IS481_09465 [envZ] (relation type not given)
IS481_09465 [envZ] -> ompR (phosphorylation)
creC -> creB (phosphorylation)
IS481_06710 [barA] -> IS481_13700 [uvrY] (phosphorylation)
IS481_06620 [tctE]/IS481_10635 [tctE] -> IS481_06615 [tctD] (phosphorylation)
IS481_06615 [tctD] => IS481_05935 [tctA]/IS481_06605 [tctA]/IS481_09020 [tctA]; IS481_06600 [tctB]/IS481_09025 [tctB]/IS481_05930 [tctB]; IS481_06595 [tctC]/IS481_09030 [tctC]
IS481_09315 [glnD] -> glnK
glnK -> IS481_06740 [glnL]
IS481_06740 [glnL] -> ntrC (phosphorylation)
Nitrogen is linked to IS481_06740 [glnL] and IS481_02060 [ntrY] (relation type not given)
IS481_02060 [ntrY] -> IS481_02065 [ntrX] (phosphorylation)
IS481_05435 [atoC] => IS481_00290 [ACAT] group (IS481_00290 [ACAT], IS481_02725 [ACAT], IS481_02835 [ACAT], IS481_03145 [ACAT], IS481_03150 [ACAT], IS481_04425 [ACAT], IS481_08635 [ACAT], IS481_09230 [ACAT], IS481_10345 [ACAT])
IS481_14575 [pilS] -> the complex of IS481_14570 [pilR] + IS481_01020 [rpoN]/IS481_05845 [rpoN] (phosphorylation)
the complex of IS481_14570 [pilR] + IS481_01020 [rpoN]/IS481_05845 [rpoN] => IS481_00830 [pilA]/IS481_02525 [pilA]
Hydrogen is linked to the complex of IS481_01200 [hupU] + IS481_01205 [hupV] (relation type not given)
the complex of IS481_01200 [hupU] + IS481_01205 [hupV] -> IS481_01215 [hupT]
IS481_01215 [hupT] -| IS481_01195 [hupR] (phosphorylation)
IS481_01195 [hupR] => IS481_01110 [hyaA]; IS481_01115 [hyaB]; cybH
IS481_08730 [glrK] -> the complex of IS481_08720 [glrR] + IS481_01020 [rpoN]/IS481_05845 [rpoN] (phosphorylation)
the complex of IS481_14435 [pilJ] + IS481_14430 [chpA] + IS481_14440 [pilI] -> IS481_14450 [pilG]; IS481_14445 [pilH] (phosphorylation)
the complex of IS481_13720 [cheA] + IS481_12660 [aer] group (IS481_12660 [aer], IS481_13750 [mcp], IS481_13755 [mcp], IS481_16860 [mcp], IS481_13545 [mcp], IS481_13730 [mcp], IS481_13735 [mcp]) + IS481_13725 [cheW]/IS481_13740 [cheW]/IS481_13745 [cheW] -> cheY/IS481_01615 [cheY]/IS481_13715 [cheY]; IS481_13270 [cheB]/IS481_13775 [cheB] (phosphorylation)
IS481_13270 [cheB]/IS481_13775 [cheB] -| IS481_12660 [aer] group (demethylation)
IS481_13265 [cheR]/IS481_13765 [cheR] -> IS481_12660 [aer] group (methylation)
Succinate/Fumarate is linked to IS481_01710 [dctS] (relation type not given)
IS481_01710 [dctS] -> IS481_01715 [dctR] (phosphorylation)
IS481_01715 [dctR] => IS481_14940 [dctM] group (IS481_14940 [dctM], IS481_00225 [dctM], IS481_00760 [dctM], IS481_04225 [dctM], IS481_05750 [dctM])
IS481_13010 [algZ] -> IS481_13005 [algR] (phosphorylation)
flgM -| fliA/IS481_13550 [fliA]

Genes:
phoR (IS481_07975): phosphate regulon sensor histidine kinase PhoR [K07636; EC 2.7.13.3]
phoB (IS481_07970): phosphate regulon transcriptional regulator PhoB [K07657]
IS481_06460: response regulator [K07658]
IS481_17545: alkaline phosphatase D family protein [K01113; EC 3.1.3.1]
pstS (IS481_07945): phosphate ABC transporter substrate-binding protein PstS [K02040]
IS481_09465: HAMP domain-containing protein [K07638; EC 2.7.13.3]
ompR (IS481_09460): two-component system response regulator OmpR [K07659]
IS481_13980: HAMP domain-containing histidine kinase [K07639; EC 2.7.13.3]
IS481_04250: trypsin-like peptidase domain-containing protein [K04771; EC 3.4.21.107]
IS481_04625: DegQ family serine endoprotease [K04771; EC 3.4.21.107]
IS481_05625: serine protease [K04771; EC 3.4.21.107]
creC (IS481_16340): two-component system sensor histidine kinase CreC [K07641; EC 2.7.13.3]
creB (IS481_16335): two-component system response regulator CreB [K07663]
flhD (IS481_08815): flagellar transcriptional regulator FlhD [K02403]
flhC (IS481_08810): flagellar transcriptional regulator FlhC [K02402]
IS481_13615: flagellin FliC [K02406]
IS481_13620: flagellin FliC [K02406]
fliA (IS481_01820): RNA polymerase sigma factor FliA [K02405]
IS481_13550: RNA polymerase sigma factor FliA [K02405]
motA (IS481_13590): flagellar motor stator protein MotA [K02556]
IS481_06620: sensor histidine kinase N-terminal domain-containing protein [K07649; EC 2.7.13.3]
IS481_10635: sensor histidine kinase [K07649; EC 2.7.13.3]
IS481_06615: response regulator [K07774]
IS481_05935: tripartite tricarboxylate transporter permease [K07793]
IS481_06605: tripartite tricarboxylate transporter permease [K07793]
IS481_09020: tripartite tricarboxylate transporter permease [K07793]
IS481_06600: tripartite tricarboxylate transporter TctB family protein [K07794]
IS481_09025: tripartite tricarboxylate transporter TctB family protein [K07794]
IS481_05930: tripartite tricarboxylate transporter TctB family protein [K07794]
IS481_06595: tripartite tricarboxylate transporter substrate binding protein [K07795]
IS481_09030: tripartite tricarboxylate transporter substrate binding protein [K07795]
IS481_14300: COX15/CtaA family protein [K02259; EC 1.17.99.9]
dnaA (IS481_00005): chromosomal replication initiator protein DnaA [K02313]
IS481_11860: CoA ester lyase [K01644; EC 4.1.3.34]
IS481_13010: histidine kinase [K08082; EC 2.7.13.3]
IS481_13005: response regulator transcription factor [K08083]
IS481_07835: response regulator transcription factor [K07684]
IS481_06710: response regulator [K07678; EC 2.7.13.3]
IS481_13700: response regulator transcription factor [K07689]
IS481_06625: transporter substrate-binding domain-containing protein [K07679; EC 2.7.13.3]
IS481_17330: Flp family type IVb pilin [K02651]
cpaB (IS481_17345): Flp pilus assembly protein CpaB [K02279]
IS481_17350: type II and III secretion system protein family protein [K02280]
IS481_17355: hypothetical protein [K02282]
IS481_17360: CpaF family protein [K02283; EC 7.4.2.8]
IS481_17365: type II secretion system F family protein [K12510]
IS481_17370: type II secretion system F family protein [K12511]
IS481_17375: tetratricopeptide repeat protein [K27079]
IS481_17385: hypothetical protein [K27080]
IS481_09315: [protein-PII] uridylyltransferase [K00990; EC 2.7.7.59]
glnK (IS481_11085): P-II family nitrogen regulator [K04751]
IS481_06740: PAS domain-containing protein [K07708; EC 2.7.13.3]
ntrC (IS481_06745): nitrogen regulation protein NR(I) [K07712]
IS481_02060: HAMP domain-containing protein [K13598; EC 2.7.13.3]
IS481_02065: response regulator [K13599]
IS481_05435: sigma-54-dependent Fis family transcriptional regulator [K07714]
IS481_00290: acetyl-CoA C-acetyltransferase [K00626; EC 2.3.1.9]
IS481_02725: acetyl-CoA C-acyltransferase [K00626; EC 2.3.1.9]
IS481_02835: acetyl-CoA C-acyltransferase [K00626; EC 2.3.1.9]
IS481_03145: thiolase family protein [K00626; EC 2.3.1.9]
IS481_03150: thiolase family protein [K00626; EC 2.3.1.9]
IS481_04425: thiolase domain-containing protein [K00626; EC 2.3.1.9]
IS481_08635: acetyl-CoA C-acetyltransferase [K00626; EC 2.3.1.9]
IS481_09230: acetyl-CoA C-acyltransferase [K00626; EC 2.3.1.9]
IS481_10345: acetyl-CoA acetyltransferase [K00626; EC 2.3.1.9]
IS481_14575: HAMP domain-containing histidine kinase [K02668; EC 2.7.13.3]
IS481_14570: sigma-54-dependent Fis family transcriptional regulator [K02667]
IS481_01020: RNA polymerase factor sigma-54 [K03092]
IS481_05845: RNA polymerase factor sigma-54 [K03092]
IS481_00830: pilin [K02650]
IS481_02525: pilin [K02650]
IS481_08730: HAMP domain-containing protein [K07711; EC 2.7.13.3]
IS481_08720: sigma 54-interacting transcriptional regulator [K07715]
IS481_01200: HupU protein [K23548; EC 1.12.99.6]
IS481_01205: nickel-dependent hydrogenase large subunit [K23549; EC 1.12.99.6]
IS481_01215: PAS domain-containing protein [K19661; EC 2.7.13.3]
IS481_01195: sigma-54-dependent Fis family transcriptional regulator [K19641]
IS481_01110: hydrogenase small subunit [K06282; EC 1.12.99.6]
IS481_01115: nickel-dependent hydrogenase large subunit [K06281; EC 1.12.99.6]
cybH (IS481_01120): Ni/Fe-hydrogenase, b-type cytochrome subunit [K03620]
IS481_13265: protein-glutamate O-methyltransferase CheR [K00575; EC 2.1.1.80]
IS481_13765: chemotaxis protein CheR [K00575; EC 2.1.1.80]
IS481_13750: HAMP domain-containing protein [K03406]
IS481_13755: MCP four helix bundle domain-containing protein [K03406]
IS481_16860: methyl-accepting chemotaxis protein [K03406]
IS481_13545: chemotaxis protein [K03406]
IS481_13730: Cache 3/Cache 2 fusion domain-containing protein [K03406]
IS481_13735: HAMP domain-containing protein [K03406]
IS481_12660: PAS domain-containing protein [K03776]
IS481_13725: chemotaxis protein CheW [K03408]
IS481_13740: chemotaxis protein CheW [K03408]
IS481_13745: chemotaxis protein CheW [K03408]
IS481_13720: chemotaxis protein CheW [K03407; EC 2.7.13.3]
IS481_01615: chemotaxis response regulator CheY [K03413]
cheY (IS481_13580): chemotaxis response regulator CheY [K03413]
IS481_13715: response regulator [K03413]
IS481_13270: chemotaxis protein CheB [K03412; EC 3.1.1.61, 3.5.1.44]
IS481_13775: chemotaxis response regulator protein-glutamate methylesterase [K03412; EC 3.1.1.61, 3.5.1.44]
IS481_14435: type IV pili methyl-accepting chemotaxis transducer N-terminal domain-containing protein [K02660]
IS481_14440: chemotaxis protein CheW [K02659]
IS481_14430: Hpt domain-containing protein [K06596]
IS481_14450: response regulator [K02657]
IS481_14445: response regulator [K02658]
IS481_01710: PAS domain S-box protein [K11711; EC 2.7.13.3]
IS481_01715: response regulator transcription factor [K11712]
IS481_14940: TRAP transporter large permease [K11690]
IS481_00225: TRAP transporter large permease [K11690]
IS481_00760: TRAP transporter large permease subunit [K11690]
IS481_04225: TRAP transporter large permease [K11690]
IS481_05750: TRAP transporter large permease subunit [K11690]
IS481_03680: amino acid ABC transporter ATP-binding protein [K10004; EC 7.4.2.1]
IS481_03675: amino acid ABC transporter permease [K10002]
IS481_03670: amino acid ABC transporter permease [K10003]
IS481_03665: transporter substrate-binding domain-containing protein [K10001]
IS481_13930: cyclic nucleotide-binding domain-containing protein [K10914]
IS481_15565: Crp/Fnr family transcriptional regulator [K10914]
IS481_16500: Crp/Fnr family transcriptional regulator [K10914]
IS481_17200: cyclic nucleotide-binding domain-containing protein [K10914]
IS481_18225: cyclic nucleotide-binding domain-containing protein [K10914]
IS481_08100: Crp/Fnr family transcriptional regulator [K10914]
IS481_09185: Crp/Fnr family transcriptional regulator [K10914]
IS481_16815: glutaminase [K01425; EC 3.5.1.2]
petA (IS481_03695): ubiquinol-cytochrome c reductase iron-sulfur subunit [K00411; EC 7.1.1.8]
IS481_03700: cytochrome bc complex cytochrome b subunit [K00412]
IS481_03705: cytochrome c1 [K00413]
IS481_11420: c-type cytochrome [K08738]
ccoN (IS481_10615): cytochrome-c oxidase, cbb3-type subunit I [K00404; EC 7.1.1.9]
ccoO (IS481_10610): cytochrome-c oxidase, cbb3-type subunit II [K00405]
IS481_10605: cbb3-type cytochrome c oxidase subunit 3 [K00407]
ccoP (IS481_10600): cytochrome-c oxidase, cbb3-type subunit III [K00406]
IS481_11590: cytochrome ubiquinol oxidase subunit I [K00425; EC 7.1.1.7]
IS481_12375: cytochrome ubiquinol oxidase subunit I [K00425; EC 7.1.1.7]
IS481_11595: cytochrome d ubiquinol oxidase subunit II [K00426; EC 7.1.1.7]
cydB (IS481_12370): cytochrome d ubiquinol oxidase subunit II [K00426; EC 7.1.1.7]
IS481_11685: TolC family outer membrane protein [K12340]
epsE (IS481_05000): polysaccharide export protein EpsE [K01991]
IS481_07210: polysaccharide export protein [K01991]
IS481_07145: low molecular weight phosphotyrosine protein phosphatase [K25307; EC 3.1.3.48]
IS481_00715: N-acylhomoserine lactone synthase [K13061; EC 2.3.1.184]
IS481_00725: autoinducer binding domain-containing protein [K19666]
IS481_13330: response regulator [K20975; EC 2.7.13.3]
flgM (IS481_13530): flagellar biosynthesis anti-sigma factor FlgM [K02398]
